Purine salvage in Alkalibacter rhizosphaerae ES005

Genome GCF_017352215.1 (Clostridia); 3 of 5 orthologous groups present.

- DeoD, Purine-nucleoside phosphorylase (COG0813; EC 2.4.2.1): J0B03_RS07790 (WP_246798100.1, 232 aa)
- Apt, Adenine/guanine phosphoribosyltransferases (COG0503; EC 2.4.2.7): J0B03_RS01400 (WP_207300115.1, 172 aa), J0B03_RS06240 (WP_207298787.1, 270 aa), J0B03_RS08355 (WP_207299164.1, 193 aa)
- HptA, Hypoxanthine-guanine phosphoribosyltransferase (COG0634; EC 2.4.2.8): J0B03_RS06090 (WP_207298763.1, 178 aa)
Not found in this genome: XapA (COG0005), Hpt1 (COG2236)
